A KEGG organism pathway
Organism: Streptococcus periodonticum (Prokaryotes > Bacteria > Bacilli > Streptococcus)
Genes are placed on KEGG's reference pathway by orthology. The organism may not use every step.

## Reactions
2-Hydroxymuconate <=> gamma-Oxalocrotonate (R03966, EC 5.3.2.6). Catalysed by 4-oxalocrotonate tautomerase: EHW89_04325.
2-Carboxy-2,5-dihydro-5-oxofuran-2-acetate <=> 2-Oxo-2,3-dihydrofuran-5-acetate. 2-Carboxy-2,5-dihydro-5-oxofuran-2-acetate <=> 2-Oxo-2,3-dihydrofuran-5-acetate + CO2 (R03470, EC 4.1.1.44). Catalysed by 4-carboxymuconolactone decarboxylase: EHW89_03855, EHW89_08215.
Glutaryl-CoA => Crotonoyl-CoA. Glutaryl-CoA + Electron-transferring flavoprotein <=> Crotonoyl-CoA + Reduced electron-transferring flavoprotein + CO2 (R02488, EC 1.3.8.6). Catalysed by glutaryl-CoA dehydrogenase: EHW89_04630.
(S)-3-Hydroxybutanoyl-CoA => Acetoacetyl-CoA. (S)-3-Hydroxybutanoyl-CoA + NADP+ <=> Acetoacetyl-CoA + NADPH + H+ (R01976, EC 1.1.1.157). Catalysed by 3-hydroxybutyryl-CoA dehydrogenase: EHW89_04625.
Acetoacetyl-CoA => Acetyl-CoA. 2 Acetyl-CoA <=> CoA + Acetoacetyl-CoA (R00238, EC 2.3.1.9). Catalysed by acetyl-CoA C-acetyltransferase: EHW89_04620.

Name of this pathway: Benzoate degradation - Streptococcus periodonticum
KEGG pathway spei00362
Class: Metabolism > Xenobiotics biodegradation and metabolism
